Chorismate biosynthesis in Thermosynechococcus vestitus BP-1

Class: Metabolic intermediate biosynthesis. Proteins placed by automatic annotation (unreviewed entries).

Sub-pathway: chorismate from D-erythrose 4-phosphate and phosphoenolpyruvate
Step 1 of 7: 3-deoxy-7-phosphoheptulonate synthase (EC 2.5.1.54). Genes: tll1569 (Q8DIL5)
  D-erythrose 4-phosphate + phosphoenolpyruvate + H2O = 7-phospho-2-dehydro-3-deoxy-D-arabino-heptonate + phosphate [RHEA:14717]
